Exchange and demand reactions in Pseudactinobacillus ducreyi
Subsystem of 730.57 (emmamglass/Bacterial_Pathogens_GENRE_Database), a genome-scale metabolic model of Pseudactinobacillus ducreyi. It holds 46 reactions.

Boundary reactions, extracellular, both ways: Manganese(IV) oxide; K+; Co3+; TPP; Tetrathionate; fe3; Na+; L-Histidine; Ca2+; L-Leucine; Mg; 3MOP; L-met-L-ala; Dethiobiotin; 3-Methyl-2-oxobutanoate; methymenaquinol 7; H+; Ubiquinol-8; H2O; Sulfite; Cytochrome c3+; O2; L-Alanine; L-Arginine; L-Asparagine; L-Aspartate; L-Cysteine; L-Glutamine; L-Glutamate; Glycine; L-Isoleucine; L-Lysine; L-Methionine; L-Phenylalanine; L-Proline; L-Serine; L-Threonine; L-Tryptophan; L-Tyrosine; L-Valine; D-Glucose; Co2+; Mn2+; Fe2+; Cl-.

Boundary reactions, cytosol, leaves the system: Biomass.